Sec pathway in Parageobacillus thermoglucosidasius NCIMB 11955

Genome GCF_001700985.1 (Bacilli); 7 of 9 orthologous groups present.

- SecA, Preprotein translocase subunit SecA (COG0653): BCV53_RS01015 (WP_042384589.1, 837 aa), BCV53_RS01535 (WP_042384727.1, 791 aa)
- SecE, Preprotein translocase subunit SecE (COG0690): BCV53_RS02490 (WP_003247531.1, 60 aa)
- SecG, Protein translocase subunit SecG (COG1314): BCV53_RS00740 (WP_013400010.1, 77 aa)
- SecY, Preprotein translocase subunit SecY (COG0201): BCV53_RS02315 (WP_003247612.1, 430 aa)
- Srp, Signal recognition particle GTPase Srp/Ffh (COG0541): BCV53_RS08965 (WP_013401275.1, 446 aa)
- FtsY, Signal recognition particle GTPase FtsY (COG0552): BCV53_RS08955 (WP_003251800.1, 330 aa)
- YidC, Membrane protein insertase Oxa1/YidC/SpoIIIJ (COG0706): BCV53_RS03100 (WP_013401916.1, 256 aa), BCV53_RS11815 (WP_013400958.1, 251 aa)
Not found in this genome: SecB (COG1952), Oxa1 (COG1422)
